EMBL GEMs Streptomonospora alba YIM 90003: Threonine and Lysine Metabolism
Organism: Streptomonospora alba YIM 90003
13 reactions and 17 genes.
The model file names no subsystems; reactions are grouped by the subsystem or pathway that their identifiers have in BiGG, VMH, KEGG or MetaCyc, so a group may be only a fragment of its pathway.

1. Aspartate kinase (ASPK), EC 2.7.2.4
   L-Aspartate + ATP ⇌ 4-Phospho-L-aspartate + ADP  (cytosol)
   Genes: WP_040274521.1

2. Aspartate-semialdehyde dehydrogenase (ASAD), EC 1.2.1.11
   L-Aspartate 4-semialdehyde + NADP+ + Phosphate ⇌ 4-Phospho-L-aspartate + H+ + NADPH  (cytosol)
   Genes: WP_040274523.1

3. L-allo-threonine dehydrogenase (ATHRDHr), EC 1.1.1.381
   L-Allo-threonine + NADP+ ⇌ L-2-Amino-3-oxobutanoate + H+ + NADPH  (cytosol)
   Genes: WP_040274990.1 or WP_040276744.1

4. Homoserine dehydrogenase (NADPH) (HSDy), EC 1.1.1.3
   L-Homoserine + NADP+ ⇌ L-Aspartate 4-semialdehyde + H+ + NADPH  (cytosol)
   Genes: WP_040275865.1

5. Dihydrodipicolinate synthase (DHDPS)
   L-Aspartate 4-semialdehyde + Pyruvate → 2,3-Dihydrodipicolinate + H+ + 2 H2O  (cytosol)
   Genes: WP_040272516.1 or WP_084722829.1

6. Dihydrodipicolinate reductase (NADPH) (DHDPRy), EC 1.3.1.26
   2,3-Dihydrodipicolinate + H+ + NADPH → NADP+ + 2,3,4,5-Tetrahydrodipicolinate  (cytosol)
   Genes: WP_084722863.1

7. Tetrahydrodipicolinate succinylase (THDPS), EC 2.3.1.117
   H2O + Succinyl-CoA + 2,3,4,5-Tetrahydrodipicolinate → CoA + N-Succinyl-2-L-amino-6-oxoheptanedioate  (cytosol)
   Genes: WP_040269673.1

8. Succinyldiaminopimelate transaminase (SDPTA), EC 2.6.1.17
   2-Oxoglutarate + N-Succinyl-LL-2,6-diaminoheptanedioate ⇌ L-Glutamate + N-Succinyl-2-L-amino-6-oxoheptanedioate  (cytosol)
   Genes: WP_084722884.1

9. Homoserine kinase (HSK), EC 2.7.1.39
   ATP + L-Homoserine → ADP + H+ + O-Phospho-L-homoserine  (cytosol)
   Genes: WP_040275922.1

10. Threonine synthase (THRS), EC 4.2.3.1
   H2O + O-Phospho-L-homoserine → Phosphate + L-Threonine  (cytosol)
   Genes: WP_040269991.1 or WP_040275864.1

11. Succinyl-diaminopimelate desuccinylase (SDPDS), EC 3.5.1.18
   H2O + N-Succinyl-LL-2,6-diaminoheptanedioate → LL-2,6-Diaminoheptanedioate + Succinate  (cytosol)
   Genes: WP_040269671.1 or WP_052809353.1

12. Diaminopimelate epimerase (DAPE), EC 5.1.1.7
   LL-2,6-Diaminoheptanedioate ⇌ Meso-2,6-Diaminoheptanedioate  (cytosol)
   Genes: WP_040273556.1

13. Diaminopimelate decarboxylase (DAPDC), EC 4.1.1.20
   Meso-2,6-Diaminoheptanedioate + H+ → CO2 + L-Lysine  (cytosol)
   Genes: WP_040275924.1